Lipoprotein biosynthesis (signal peptide cleavage) in Lacticaseibacillus pantheris DSM 15945 = JCM 12539 = NBRC 106106

Class: Protein modification. Proteins placed by automatic annotation (unreviewed entries).

Other members. Genes: lspA (FC50_GL001620, A0A0R1TW22)
